Pathway: Fatty acid degradation - Microbacterium aurum
KEGG pathway maur00071
Organism: Microbacterium aurum (Prokaryotes > Bacteria > Actinomycetota > Microbacterium)
The steps and any description are KEGG's general ones. This genome's genes are matched to them by orthology.
Class: Metabolism > Lipid metabolism

beta-Oxidation (module M00087, partly present):
(1) Palmitoyl-CoA => trans-Hexadec-2-enoyl-CoA. Palmitoyl-CoA + FAD <=> trans-Hexadec-2-enoyl-CoA + FADH2 (R01279, EC 1.3.3.6, 1.3.8.7). Catalysed by acyl-CoA oxidase: BOH66_15485; acyl-CoA dehydrogenase: BOH66_15670.
(2) trans-Hexadec-2-enoyl-CoA <=> (S)-3-Hydroxyhexadecanoyl-CoA. (S)-3-Hydroxyhexadecanoyl-CoA <=> trans-Hexadec-2-enoyl-CoA + H2O (R04738, EC 4.2.1.17). Catalysed by enoyl-CoA hydratase: BOH66_02080.
(3) (S)-3-Hydroxyhexadecanoyl-CoA <=> 3-Oxopalmitoyl-CoA. Reaction R04737. No gene is listed for this step.
(4) 3-Oxopalmitoyl-CoA <=> Tetradecanoyl-CoA + Acetyl-CoA. Tetradecanoyl-CoA + Acetyl-CoA <=> CoA + 3-Oxopalmitoyl-CoA (R03991, EC 2.3.1.16). Catalysed by acetyl-CoA acyltransferase: BOH66_02075, BOH66_09850.
(5) Tetradecanoyl-CoA => trans-Tetradec-2-enoyl-CoA. Tetradecanoyl-CoA + FAD <=> trans-Tetradec-2-enoyl-CoA + FADH2 (R03990, EC 1.3.3.6, 1.3.8.7). Catalysed by acyl-CoA oxidase: BOH66_15485; acyl-CoA dehydrogenase: BOH66_15670.
(6) trans-Tetradec-2-enoyl-CoA <=> (S)-3-Hydroxytetradecanoyl-CoA. (S)-3-Hydroxytetradecanoyl-CoA <=> trans-Tetradec-2-enoyl-CoA + H2O (R04740, EC 4.2.1.17). Catalysed by enoyl-CoA hydratase: BOH66_02080.
(7) (S)-3-Hydroxytetradecanoyl-CoA <=> 3-Oxotetradecanoyl-CoA. Reaction R04739. No gene is listed for this step.
(8) 3-Oxotetradecanoyl-CoA <=> Lauroyl-CoA + Acetyl-CoA. Lauroyl-CoA + Acetyl-CoA <=> CoA + 3-Oxotetradecanoyl-CoA (R03858, EC 2.3.1.16). Catalysed by acetyl-CoA acyltransferase: BOH66_02075, BOH66_09850.
(9) Lauroyl-CoA => 2-trans-Dodecenoyl-CoA. Lauroyl-CoA + FAD <=> 2-trans-Dodecenoyl-CoA + FADH2 (R03857, EC 1.3.3.6, 1.3.8.7). Catalysed by acyl-CoA oxidase: BOH66_15485; acyl-CoA dehydrogenase: BOH66_15670.
(10) 2-trans-Dodecenoyl-CoA <=> (S)-3-Hydroxydodecanoyl-CoA. (S)-3-Hydroxydodecanoyl-CoA <=> 2-trans-Dodecenoyl-CoA + H2O (R04170, EC 4.2.1.17). Catalysed by enoyl-CoA hydratase: BOH66_02080.
(11) (S)-3-Hydroxydodecanoyl-CoA <=> 3-Oxododecanoyl-CoA. Reaction R04741. No gene is listed for this step.
(12) 3-Oxododecanoyl-CoA <=> Decanoyl-CoA + Acetyl-CoA. Decanoyl-CoA + Acetyl-CoA <=> CoA + 3-Oxododecanoyl-CoA (R04742, EC 2.3.1.16). Catalysed by acetyl-CoA acyltransferase: BOH66_02075, BOH66_09850.
(13) Decanoyl-CoA => trans-Dec-2-enoyl-CoA. Decanoyl-CoA + FAD <=> trans-Dec-2-enoyl-CoA + FADH2 (R04754, EC 1.3.3.6, 1.3.8.7). Catalysed by acyl-CoA oxidase: BOH66_15485; acyl-CoA dehydrogenase: BOH66_15670.
(14) trans-Dec-2-enoyl-CoA <=> (S)-Hydroxydecanoyl-CoA. (S)-Hydroxydecanoyl-CoA <=> trans-Dec-2-enoyl-CoA + H2O (R04744, EC 4.2.1.17). Catalysed by enoyl-CoA hydratase: BOH66_02080.
(15) (S)-Hydroxydecanoyl-CoA <=> 3-Oxodecanoyl-CoA. Reaction R04743. No gene is listed for this step.
(16) 3-Oxodecanoyl-CoA <=> Octanoyl-CoA + Acetyl-CoA. Octanoyl-CoA + Acetyl-CoA <=> CoA + 3-Oxodecanoyl-CoA (R03778, EC 2.3.1.16). Catalysed by acetyl-CoA acyltransferase: BOH66_02075, BOH66_09850.
(17) Octanoyl-CoA => trans-Oct-2-enoyl-CoA. Octanoyl-CoA + FAD <=> trans-Oct-2-enoyl-CoA + FADH2 (R03777, EC 1.3.3.6, 1.3.8.7). Catalysed by acyl-CoA oxidase: BOH66_15485; acyl-CoA dehydrogenase: BOH66_15670.
(18) trans-Oct-2-enoyl-CoA <=> (S)-3-Hydroxyoctanoyl-CoA. (S)-3-Hydroxyoctanoyl-CoA <=> trans-Oct-2-enoyl-CoA + H2O (R04746, EC 4.2.1.17). Catalysed by enoyl-CoA hydratase: BOH66_02080.
(19) (S)-3-Hydroxyoctanoyl-CoA <=> 3-Oxooctanoyl-CoA. Reaction R04745. No gene is listed for this step.
(20) 3-Oxooctanoyl-CoA <=> Hexanoyl-CoA + Acetyl-CoA. Hexanoyl-CoA + Acetyl-CoA <=> CoA + 3-Oxooctanoyl-CoA (R04747, EC 2.3.1.16). Catalysed by acetyl-CoA acyltransferase: BOH66_02075, BOH66_09850.
(21) Hexanoyl-CoA => trans-Hex-2-enoyl-CoA. Hexanoyl-CoA + FAD <=> trans-Hex-2-enoyl-CoA + FADH2 (R04751, EC 1.3.3.6, 1.3.8.7). Catalysed by acyl-CoA oxidase: BOH66_15485; acyl-CoA dehydrogenase: BOH66_15670.
(22) trans-Hex-2-enoyl-CoA <=> (S)-Hydroxyhexanoyl-CoA. (S)-Hydroxyhexanoyl-CoA <=> trans-Hex-2-enoyl-CoA + H2O (R04749, EC 4.2.1.17). Catalysed by enoyl-CoA hydratase: BOH66_02080.
(23) (S)-Hydroxyhexanoyl-CoA <=> 3-Oxohexanoyl-CoA. Reaction R04748. No gene is listed for this step.
(24) 3-Oxohexanoyl-CoA <=> Butanoyl-CoA + Acetyl-CoA. Acetyl-CoA + Butanoyl-CoA <=> CoA + 3-Oxohexanoyl-CoA (R01177, EC 2.3.1.16, 2.3.1.9). Catalysed by acetyl-CoA C-acetyltransferase: BOH66_08120, BOH66_01345, BOH66_14930; acetyl-CoA acyltransferase: BOH66_02075, BOH66_09850.
(25) Butanoyl-CoA => Crotonoyl-CoA. Butanoyl-CoA + FAD <=> FADH2 + Crotonoyl-CoA (R01175, EC 1.3.3.6, 1.3.8.7). Catalysed by acyl-CoA oxidase: BOH66_15485; acyl-CoA dehydrogenase: BOH66_15670.
(26) Crotonoyl-CoA <=> (S)-3-Hydroxybutanoyl-CoA. (S)-3-Hydroxybutanoyl-CoA <=> Crotonoyl-CoA + H2O (R03026, EC 4.2.1.17). Catalysed by enoyl-CoA hydratase: BOH66_02080.
(27) (S)-3-Hydroxybutanoyl-CoA <=> Acetoacetyl-CoA. Reaction R01975. No gene is listed for this step.
(28) Acetoacetyl-CoA <=> Acetyl-CoA. 2 Acetyl-CoA <=> CoA + Acetoacetyl-CoA (R00238, EC 2.3.1.16, 2.3.1.9). Catalysed by acetyl-CoA C-acetyltransferase: BOH66_08120, BOH66_01345, BOH66_14930; acetyl-CoA acyltransferase: BOH66_02075, BOH66_09850.

Further reactions:
* Hexadecanoic acid <=> Palmitoyl-CoA. ATP + Hexadecanoic acid + CoA <=> AMP + Palmitoyl-CoA + Diphosphate (R01280, EC 6.2.1.3). Catalysed by long-chain-fatty-acid---CoA ligase: BOH66_11095, BOH66_08975.
* Glutaryl-CoA => Crotonoyl-CoA. Glutaryl-CoA + FAD <=> FADH2 + Crotonoyl-CoA + CO2 (R02487, EC 1.3.8.6). Catalysed by glutaryl-CoA dehydrogenase: BOH66_14775.
* Primary alcohol <=> Aldehyde. Primary alcohol + NAD+ <=> Aldehyde + NADH + H+ (R00623, EC 1.1.1.1). Catalysed by acetaldehyde dehydrogenase / alcohol dehydrogenase: BOH66_11210.

Modules complete in this genome:
* beta-Oxidation, acyl-CoA synthesis (M00086)
